Pyruvate metabolism in Tateyamaria omphalii DOK1 4
Subsystem of EMBL GEMs Tateyamaria omphalii DOK1 4, a genome-scale metabolic model of Tateyamaria omphalii DOK1 4. It holds 11 reactions and 16 genes.
The model file names no subsystems; reactions are grouped by the subsystem or pathway that their identifiers have in BiGG, VMH, KEGG or MetaCyc, so a group may be only a fragment of its pathway.

1. Acetate kinase (ACKr), EC 2.7.2.15
   Acetate + ATP ⇌ Acetyl phosphate + ADP  (cytosol)
   Genes: WP_076629207.1 or WP_076630518.1

2. Phosphotransacetylase (PTAr), EC 2.3.1.8
   Acetyl-CoA + Phosphate ⇌ Acetyl phosphate + CoA  (cytosol)
   Genes: WP_076630540.1

3. Acetyl-CoA synthetase (ACS), EC 6.2.1.1
   Acetate + ATP + CoA → Acetyl-CoA + AMP + Diphosphate  (cytosol)
   Genes: WP_076626456.1 or WP_076627636.1 or (WP_076627437.1 and WP_076627636.1)

4. Acetaldehyde dehydrogenase (acetylating) (ACALD), EC 1.2.1.10
   Acetaldehyde + CoA + NAD+ ⇌ Acetyl-CoA + H+ + NADH  (cytosol)
   Genes: WP_076630542.1

5. Acetaldehyde dehydrogenase (ADHEr)
   Acetyl-CoA + 2 H+ + 2 NADH → CoA + Ethanol + 2 NAD+  (cytosol)
   Genes: WP_076630542.1

6. Alcohol dehydrogenase (ethanol) (ALCD2x), EC 1.1.1.71
   Ethanol + NAD+ ⇌ Acetaldehyde + H+ + NADH  (cytosol)
   Genes: WP_076626326.1 or WP_076630243.1 or WP_076630263.1 or WP_076630542.1 or WP_076630658.1 or WP_083957628.1

7. Alcohol dehydrogenase  reverse rxn  acetaldehyde   ethanol (ALCD2ir), EC 1.1.1.71
   Acetaldehyde + H+ + NADH → Ethanol + NAD+  (cytosol)
   Genes: WP_076626326.1 or WP_076630243.1 or WP_076630542.1

8. Aldose reductase (acetol) (ALR3)
   Acetol + H+ + NADPH → (S)-Propane-1,2-diol + NADP+  (cytosol)

9. D-Lactaldehyde NAD+ oxidoreductase (glutathione-formylating) (LALDO)
   Reduced glutathione + D-Lactaldehyde + NAD+ ⇌ H+ + (R)-S-Lactoylglutathione + NADH  (cytosol)
   Genes: WP_076630263.1

10. Oxaloacetate decarboxylase (OAADC), EC 4.1.1.3
   H+ + Oxaloacetate → CO2 + Pyruvate  (cytosol)
   Genes: WP_076629104.1

11. Pyruvate flavodoxin oxidoreductase (PFOR), EC 1.2.7.-, 1.2.7.1
   CoA + H+ + Pyruvate + Flavodoxin (oxidized) - obsolete → Acetyl-CoA + CO2 + Flavodoxin (reduced) - obsolete  (cytosol)
   Genes: (WP_076626414.1 and WP_076627874.1) or (WP_076626414.1 and WP_083957963.1)